Lanosterol biosynthesis in Laccaria amethystina LaAM-08-1

Class: Terpene metabolism. Proteins placed by automatic annotation (unreviewed entries).

Sub-pathway: lanosterol from farnesyl diphosphate
Step 1 of 3: squalene synthase (EC 2.5.1.21). Genes: K443DRAFT_679901 (A0A0C9XPG1)
  2 (2E,6E)-farnesyl diphosphate + NADH + H(+) = squalene + 2 diphosphate + NAD(+) [RHEA:32299]
  2 (2E,6E)-farnesyl diphosphate + NADPH + H(+) = squalene + 2 diphosphate + NADP(+) [RHEA:32295]
Step 2 of 3: squalene monooxygenase (EC 1.14.14.17). Genes: K443DRAFT_679814 (A0A0C9XUM9)
  squalene + reduced [NADPH--hemoprotein reductase] + O2 = (S)-2,3-epoxysqualene + oxidized [NADPH--hemoprotein reductase] + H2O + H(+) [RHEA:25282]
